Pathway: Glycerolipid metabolism - Rickettsiales endosymbiont of Stachyamoeba lipophora
KEGG pathway ren00561
Organism: Rickettsiales endosymbiont of Stachyamoeba lipophora (Prokaryotes > Bacteria > Alphaproteobacteria > unclassified Rickettsiales)
Projected from a reference pathway through KEGG orthologs, so not all of it need apply to this organism.
Class: Metabolism > Lipid metabolism

Reactions:
- 1-Acyl-sn-glycerol 3-phosphate => Phosphatidate. Phosphatidate + CoA <=> 1-Acyl-sn-glycerol 3-phosphate + Acyl-CoA (R02241, EC 2.3.1.51). Catalysed by 1-acyl-sn-glycerol-3-phosphate acyltransferase: EF513_05375.
- Acyl phosphate + sn-Glycerol 3-phosphate => 1-Acyl-sn-glycerol 3-phosphate. Acyl phosphate + sn-Glycerol 3-phosphate <=> 1-Acyl-sn-glycerol 3-phosphate + Orthophosphate (R12241, EC 2.3.1.275). Catalysed by acyl phosphate:glycerol-3-phosphate acyltransferase: plsY (EF513_05845).
- Acyl-[acyl-carrier protein] => Acyl phosphate. Acyl-[acyl-carrier protein] + Orthophosphate <=> Acyl phosphate + Acyl-carrier protein (R12240, EC 2.3.1.274). Catalysed by phosphate acyltransferase: plsX (EF513_06335).
